Target: Kdm5b
Organism: Mus musculus (translated from human by orthology)
Identifier: Q80Y84
Protein name: Lysine-specific demethylase 5B

Regulation collected from pathway and interaction resources:
1. Parp1 inhibits (majority of sources) or activates Kdm5b [SIGNOR, SPIKE; PMID 33859667, 20832725]
2. Cdk1 (Cyclin-dependent kinase 1) inhibits Kdm5b [PhosphoSite, REACH, SIGNOR, Sparser, iPTMnet; PMID 31776402]
3. Hexim1 (Protein HEXIM1) activates Kdm5b [SIGNOR; PMID 31776402]
4. Rnf4 (E3 ubiquitin-protein ligase RNF4) inhibits Kdm5b [SIGNOR; PMID 33859667]
5. Hif1a (Hypoxia-inducible factor 1-alpha) induces transcription of Kdm5b [ARACNe-GTEx, HTRIdb, PAZAR, SIGNOR, DoRothEA confidence D; PMID 32938217, 19828020]
6. Ar (Androgen receptor) regulates transcription of Kdm5b [HTRIdb; PMID 20610535]
7. Epas1 (Endothelial PAS domain-containing protein 1) induces transcription of Kdm5b [SIGNOR; PMID 32938217]
8. Foxp3 (Forkhead box protein P3) regulates transcription of Kdm5b [HTRIdb; PMID 20554955]
9. Mycn (N-myc proto-oncogene protein) represses transcription of Kdm5b [ExTRI, NTNU.Curated; PMID 24481781]
10. Phosphorylation at Ser1328 by Cdk1 [PhosphoSite]
11. Phosphorylation at Ser1456 by Cdk1 [PhosphoSite, REACH, SIGNOR, Sparser; PMID 31776402]
12. Binding partners, no direction known: Myc [SPIKE; PMID 17311883]; Rb1 [BioGRID, HPRD; PMID 15803180, 21980403]